L-phenylalanine biosynthesis in Geodermatophilus sabuli

Class: Amino-acid biosynthesis. Proteins placed by automatic annotation (unreviewed entries).

Sub-pathway: phenylpyruvate from prephenate
Step 1 of 1: prephenate dehydratase (EC 4.2.1.51). Genes: pheA (SAMN06893097_112139, A0A285EJ13), pheA (GCU56_13930, A0A7K3W261)
  prephenate + H(+) = 3-phenylpyruvate + CO2 + H2O [RHEA:21648]
